S-adenosyl-L-methionine biosynthesis in Neisseria musculi

Class: Amino-acid biosynthesis. Proteins placed by automatic annotation (unreviewed entries).

Sub-pathway: S-adenosyl-L-methionine from L-methionine
Step 1 of 1: methionine adenosyltransferase (EC 2.5.1.6). Genes: metK (H7A79_1687, A0A7H1MCT1)
  L-methionine + ATP + H2O = S-adenosyl-L-methionine + phosphate + diphosphate [RHEA:21080]
